Complex: Predicted complex FUBP1-KHSRP-MTPN-RCC2
Organism: Homo sapiens
Complex Portal accession: CPX-14080

Components:
- MTPN (Myotrophin, UniProt P58546)
- KHSRP (Far upstream element-binding protein 2, UniProt Q92945)
- FUBP1 (Far upstream element-binding protein 1, UniProt Q96AE4)
- RCC2 (Protein RCC2, UniProt Q9P258)

hu.MAP: huMAP3_14199.1
Evidence: machine learning method evidence used in automatic assertion (ECO:0008004)